Pentose phosphate pathway - Tropheryma whipplei Twist
KEGG pathway twh00030
Organism: Tropheryma whipplei Twist (Prokaryotes > Bacteria > Actinomycetota > Tropheryma)
Genes are placed on KEGG's reference pathway by orthology. The organism may not use every step.
Class: Metabolism > Carbohydrate metabolism

The pentose phosphate pathway is a process of glucose turnover that produces NADPH as reducing equivalents and pentoses as essential parts of nucleotides. There are two different phases in the pathway. One is irreversible oxidative phase in which glucose-6P is converted to ribulose-5P by oxidative decarboxylation, and NADPH is generated. The other is reversible non-oxidative phase in which phosphorylated sugars are interconverted to generate xylulose-5P, ribulose-5P, and ribose-5P. Phosphoribosyl pyrophosphate (PRPP) formed from ribose-5P is an activated compound used in the biosynthesis of histidine and purine/pyrimidine nucleotides. This pathway map also shows the Entner-Doudoroff pathway where 6-P-gluconate is dehydrated and then cleaved into pyruvate and glyceraldehyde-3P.

Pentose phosphate pathway (Pentose phosphate cycle) (module M00004, complete in this genome):
1) beta-D-Glucose 6-phosphate => D-Glucono-1,5-lactone 6-phosphate. beta-D-Glucose 6-phosphate + NADP+ <=> D-Glucono-1,5-lactone 6-phosphate + NADPH + H+ (R02736, EC 1.1.1.363, 1.1.1.49). Catalysed by glucose-6-phosphate 1-dehydrogenase: zwf (TWT_343). Alternatively: beta-D-Glucose 6-phosphate + NAD+ <=> D-Glucono-1,5-lactone 6-phosphate + NADH + H+ (R10907, EC 1.1.1.363). Catalysed by glucose-6-phosphate 1-dehydrogenase: zwf.
2) D-Glucono-1,5-lactone 6-phosphate => 6-Phospho-D-gluconate. D-Glucono-1,5-lactone 6-phosphate + H2O <=> 6-Phospho-D-gluconate (R02035, EC 3.1.1.31). Catalysed by 6-phosphogluconolactonase: devB (TWT_308).
3) 6-Phospho-D-gluconate => D-Ribulose 5-phosphate. 6-Phospho-D-gluconate + NADP+ <=> D-Ribulose 5-phosphate + CO2 + NADPH + H+ (R01528, EC 1.1.1.44). Catalysed by 6-phosphogluconate dehydrogenase: gnd (TWT_492). Alternatively: 6-Phospho-D-gluconate + NAD+ <=> D-Ribulose 5-phosphate + CO2 + NADH + H+ (R10221, EC 1.1.1.343). Catalysed by 6-phosphogluconate dehydrogenase: gnd.
4) D-Ribulose 5-phosphate <=> D-Xylulose 5-phosphate (R01529, EC 5.1.3.1). Catalysed by ribulose-phosphate 3-epimerase: rpe (TWT_357).
5) From the product of step 3: D-Ribulose 5-phosphate <=> D-Ribose 5-phosphate. D-Ribose 5-phosphate <=> D-Ribulose 5-phosphate (R01056, EC 5.3.1.6). Catalysed by ribose 5-phosphate isomerase B: rpi (TWT_397).
6) D-Ribose 5-phosphate + D-Xylulose 5-phosphate <=> Sedoheptulose 7-phosphate + D-Glyceraldehyde 3-phosphate. Sedoheptulose 7-phosphate + D-Glyceraldehyde 3-phosphate <=> D-Ribose 5-phosphate + D-Xylulose 5-phosphate (R01641, EC 2.2.1.1). Catalysed by transketolase: tkt (TWT_340).
7) Sedoheptulose 7-phosphate + D-Glyceraldehyde 3-phosphate <=> D-Erythrose 4-phosphate + D-Fructose 6-phosphate (R08575, EC 2.2.1.2). Catalysed by transaldolase: tal (TWT_341).
8) D-Erythrose 4-phosphate + D-Xylulose 5-phosphate <=> D-Fructose 6-phosphate + D-Glyceraldehyde 3-phosphate. D-Fructose 6-phosphate + D-Glyceraldehyde 3-phosphate <=> D-Erythrose 4-phosphate + D-Xylulose 5-phosphate (R01067, EC 2.2.1.1). Catalysed by transketolase: tkt.
9) D-Fructose 6-phosphate <=> alpha-D-Glucose 6-phosphate. alpha-D-Glucose 6-phosphate <=> D-Fructose 6-phosphate (R13199, EC 5.3.1.9). Catalysed by glucose-6-phosphate isomerase: gpi (TWT_342).
10) alpha-D-Glucose 6-phosphate <=> beta-D-Glucose 6-phosphate (R02739, EC 5.3.1.9). Catalysed by glucose-6-phosphate isomerase: gpi.

Further reactions:
- D-Ribose 5-phosphate <=> 5-Phospho-alpha-D-ribose 1-diphosphate. ATP + D-Ribose 5-phosphate <=> AMP + 5-Phospho-alpha-D-ribose 1-diphosphate (R01049, EC 2.7.6.1). Catalysed by ribose-phosphate pyrophosphokinase: prsA (TWT_187).
- 2-Dehydro-3-deoxy-D-gluconate => 2-Dehydro-3-deoxy-6-phospho-D-gluconate. ATP + 2-Dehydro-3-deoxy-D-gluconate <=> ADP + 2-Dehydro-3-deoxy-6-phospho-D-gluconate (R01541, EC 2.7.1.45). Catalysed by 2-dehydro-3-deoxygluconokinase: kdgK (TWT_646).
- alpha-D-Glucose 6-phosphate <=> beta-D-Fructose 6-phosphate (R02740, EC 5.3.1.9). Catalysed by glucose-6-phosphate isomerase: gpi.

Modules complete in this genome:
- Pentose phosphate pathway (Pentose phosphate cycle) (M00004)
- PRPP biosynthesis, ribose-5P => PRPP (M00005)
- Pentose phosphate pathway, oxidative phase, glucose-6P => ribulose-5P (M00006)
- Pentose phosphate pathway, non-oxidative phase, fructose-6P => ribose-5P (M00007)
